A KEGG organism pathway
Organism: Geochorda subterranea (Prokaryotes > Bacteria > other Bacillota > Geochorda)
Genes are placed on KEGG's reference pathway by orthology. The organism may not use every step.
Only part of this genome's gene assignments is listed here.

## Genes
- flgB (VLY81_07725): flagellar basal-body rod protein FlgB [K02387]
- flgC (VLY81_07720): flagellar basal-body rod protein FlgC [K02388]
- flgG (VLY81_01325): flagellar basal-body rod protein FlgG [K02392]
- flgK (VLY81_11210): flagellar hook-associated protein 1 [K02396]
- flgL (VLY81_11200): flagellar hook-associated protein 3 FlgL [K02397]
- flgM (VLY81_11220): negative regulator of flagellin synthesis FlgM [K02398]
- flhA (VLY81_07610): flagellar biosynthesis protein FlhA [K02400]
- flhB (VLY81_07615): flagellar biosynthesis protein FlhB [K02401]
- whiG (VLY81_07590): RNA polymerase sigma factor FliA [K02405]
- VLY81_06420: flagellin [K02406]
- fliD (VLY81_06430): flagellar hook-associated protein 2 [K02407]
- fliE (VLY81_07715): flagellar hook-basal body complex protein FliE [K02408]
- fliF (VLY81_07710): flagellar M-ring protein FliF [K02409]
- fliG (VLY81_07705): flagellar motor switch protein FliG [K02410]
- fliM (VLY81_11180): flagellar motor switch protein FliM [K02416]
- fliP (VLY81_07630): flagellar biosynthesis protein FliP [K02419]
- fliQ (VLY81_07625): flagellar biosynthesis protein FliQ [K02420]
- fliS (VLY81_06440): flagellar secretion chaperone FliS [K02422]

The pathway described above: Flagellar assembly - Geochorda subterranea
KEGG pathway gsc02040
Class: Cellular Processes > Cell motility
